Organism: Mus musculus (translated from human by orthology)

Regulation collected from pathway and interaction resources:
- Phosphorylation at Ser261 by Cdk1 [HPRD, KEA, PhosphoSite, SIGNOR, phosphoELM; PMID 12719431]

Target: Pik3c2a
Identifier: Q61194
Protein name: Phosphatidylinositol 4-phosphate 3-kinase C2 domain-containing subunit alpha